Solute transport > carrier-mediated transport > MFS superfamily > solute transporter (UNE2)
Spirodela polyrhiza, MapMan bin assignment (PLAZA 5.0)

Identifier: 24.2.2.17
Parent bin: Solute transport > carrier-mediated transport > MFS superfamily

Genes assigned to this bin (2):
- Spipo15G0010800
- Spipo2G0100500
